Organism: Vaccinium macrocarpon
Source: MapMan bin assignment (PLAZA 5.0)

Genes assigned to this bin (1):
- vmacro18140

MapMan bin: Protein biosynthesis > translation initiation > Pre-Initiation Complex (PIC) module > eIF3 mRNA-to-PIC binding complex > component eIF3m
Identifier: 17.4.1.3.13
Parent bin: Protein biosynthesis > translation initiation > Pre-Initiation Complex (PIC) module > eIF3 mRNA-to-PIC binding complex
